Organism: Kineococcus radiotolerans SRS30216 = ATCC BAA-149. Proteins placed by automatic annotation (unreviewed entries).

Sub-pathway: protein N(6)-(lipoyl)lysine from octanoyl-[acyl-carrier-protein]
Step 1 of 2: lipoyl(octanoyl) transferase (EC 2.3.1.181). Genes: lipB (Krad_3284, A6WD59)
  octanoyl-[ACP] + L-lysyl-[protein] = N(6)-octanoyl-L-lysyl-[protein] + holo-[ACP] + H(+) [RHEA:17665]

Pathway: protein lipoylation via endogenous pathway (protein modification) in Kineococcus radiotolerans SRS30216 = ATCC BAA-149.
